Tryptophan metabolism in Beduini massiliensis DSM 100188
Subsystem of AGORA2 Beduini massiliensis DSM 100188, a genome-scale metabolic model of Beduini massiliensis DSM 100188, version 2.01. It holds 3 reactions and 2 genes.

- C-(3-Indolyl)-glycerol 3-phosphate + L-serine → Glyceraldehyde 3-phosphate + H2O + L-tryptophan in the cytosol. tryptophan synthase (indoleglycerol phosphate) (EC 4.2.1.20), encoded by BN1225_RS10400 and BN1225_RS10405.
- C-(3-Indolyl)-glycerol 3-phosphate ⇌ Glyceraldehyde 3-phosphate + Indole in the cytosol. (1S,2R)-1-C-(indol-3-yl)glycerol 3-phosphate (EC 4.2.1.20), encoded by BN1225_RS10405 and BN1225_RS10400.
- Indole + L-serine → H2O + L-tryptophan in the cytosol. tryptophan synthase (indole) (EC 4.2.1.122, 4.2.1.20), encoded by BN1225_RS10400 and BN1225_RS10405.

Genes: BN1225_RS10400, BN1225_RS10405